Glycerolipid metabolism - Treponema vincentii
KEGG pathway trz00561
Organism: Treponema vincentii (Prokaryotes > Bacteria > Spirochaetota > Treponema)
Derived from the reference map by orthology, which does not show that the pathway is active here.
Class: Metabolism > Lipid metabolism

Reactions
* 1-Acyl-sn-glycerol 3-phosphate => Phosphatidate. Phosphatidate + CoA <=> 1-Acyl-sn-glycerol 3-phosphate + Acyl-CoA (R02241, EC 2.3.1.51). Catalysed by 1-acyl-sn-glycerol-3-phosphate acyltransferase: GWP43_11775.
* Glycerol => sn-Glycerol 3-phosphate. ATP + Glycerol <=> ADP + sn-Glycerol 3-phosphate (R00847, EC 2.7.1.30). Catalysed by glycerol kinase: glpK (GWP43_02680).
* 1,2-Diacyl-sn-glycerol => 1,2-Diacyl-3-alpha-D-glucosyl-sn-glycerol. UDP-glucose + 1,2-Diacyl-sn-glycerol <=> UDP + 1,2-Diacyl-3-alpha-D-glucosyl-sn-glycerol (R10850, EC 2.4.1.337). Catalysed by 1,2-diacylglycerol 3-alpha-glucosyltransferase: GWP43_00300.
* D-Glyceraldehyde <=> D-Glycerate. D-Glyceraldehyde + NAD+ + H2O <=> D-Glycerate + NADH + H+ (R01752, EC 1.2.1.3). Catalysed by aldehyde dehydrogenase (NAD+): GWP43_10890.
